Organism: Corynebacterium lizhenjunii. Proteins placed by automatic annotation (unreviewed entries).

Other members. Genes: G7Y31_03690 (A0A7T0KGL3)

Pathway: protein glycosylation (protein modification) in Corynebacterium lizhenjunii.
